EMBL GEMs Cycloclasticus pugetii PS 1: Inorganic Ion Transport and Metabolism
Organism: Cycloclasticus pugetii PS 1
27 reactions and 20 genes.
The model file names no subsystems; reactions are grouped by the subsystem or pathway that their identifiers have in BiGG, VMH, KEGG or MetaCyc, so a group may be only a fragment of its pathway.

1. Arsenate reductase, EC 1.20.4.1
   Arsenate + 2 Reduced glutathione => Arsenite + Oxidized glutathione + H2O  (cytosol)
   Genes: WP_015004984.1

2. Calcium / sodium antiporter (1:1)
   Calcium [cytosol] + Sodium [periplasm] <=> Sodium [cytosol] + Calcium [periplasm]
   Genes: WP_020162496.1

3. Chloride transport out via proton antiport (2:1) (periplasm)
   H+ [cytosol] + 2 Chloride [periplasm] => 2 Chloride [cytosol] + H+ [periplasm]
   Genes: WP_015005064.1

4. Cuprous Oxidase (Cu+1), EC 1.16.3
   4 Cu+ + 4 H+ + O2 => 4 Cu2+ + 2 H2O  (periplasm)
   Genes: WP_020162259.1

5. Copper transport in via permease (no H+)
   Cu2+ [periplasm] => Cu2+ [cytosol]
   Genes: WP_015005114.1

6. Molybdate transport via ABC system (periplasm), EC 3.6.3.29
   ATP [cytosol] + H2O [cytosol] + Molybdate [periplasm] => ADP [cytosol] + H+ [cytosol] + Molybdate [cytosol] + Phosphate [cytosol]

7. Nitrious oxide transport (diffusion)
   Nitrous oxide [periplasm] <=> Nitrous oxide [cytosol]
   Genes: none (spontaneous)

8. Sodium transport out via proton antiport (cytoplasm to periplasm)
   Sodium [cytosol] + H+ [periplasm] => H+ [cytosol] + Sodium [periplasm]
   Genes: WP_016389500.1

9. Ammonia reversible transport (periplasm)
   Ammonium [periplasm] <=> Ammonium [cytosol]
   Genes: WP_020162684.1 (can also be spontaneous)

10. Nickle (Ni+2) transport out via proton antiport (periplasm)
   Nickel [cytosol] + H+ [periplasm] => H+ [cytosol] + Nickel [periplasm]
   Genes: WP_020161810.1 or WP_020162057.1 or WP_033422301.1

11. O2 transport via diffusion (periplasm)
   O2 [periplasm] <=> O2 [cytosol]
   Genes: none (spontaneous)

12. Phosphate transport via ABC system (uptake, periplasm), EC 3.6.3.27
   ATP [cytosol] + H2O [cytosol] + Phosphate [periplasm] => ADP [cytosol] + H+ [cytosol] + 2 Phosphate [cytosol]
   Genes: WP_015005119.1 and WP_015005121.1 and WP_015005122.1 and WP_016390995.1

13. Sulfate transport in via proton symport (periplasm to cytoplasm)
   H+ [periplasm] + Sulfate [periplasm] => H+ [cytosol] + Sulfate [cytosol]

14. Cadmium (Cd+2) transport out via proton antiport (periplasm)
   Cadmium [cytosol] + H+ [periplasm] => H+ [cytosol] + Cadmium [periplasm]
   Genes: WP_020161810.1 or WP_020162057.1 or WP_033422301.1

15. Cadmium (+2) transport in via permease (no H+)
   Cadmium [periplasm] => Cadmium [cytosol]
   Genes: WP_015005114.1

16. Cobalt (Co+2) transport out via proton antiport (periplasm)
   Co2+ [cytosol] + H+ [periplasm] => H+ [cytosol] + Co2+ [periplasm]
   Genes: WP_020161810.1 or WP_020162057.1 or WP_033422301.1

17. Cobalt transport in via permease (no H+)
   Co2+ [periplasm] => Co2+ [cytosol]
   Genes: WP_015005114.1

18. Iron (II) transport via ABC system (periplasm)
   ATP [cytosol] + H2O [cytosol] + Fe2+ [periplasm] => ADP [cytosol] + Fe2+ [cytosol] + H+ [cytosol] + Phosphate [cytosol]
   Genes: WP_015006001.1 or WP_020162066.1

19. Iron (Fe+2) transport out via proton antiport (periplasm)
   Fe2+ [cytosol] + H+ [periplasm] => H+ [cytosol] + Fe2+ [periplasm]
   Genes: WP_020161810.1

20. Iron (+2) transport in via permease (no H+)
   Fe2+ [periplasm] => Fe2+ [cytosol]
   Genes: WP_015005114.1

21. Ferroxidase, EC 1.16.3.1
   4 Fe2+ + 4 H+ + O2 => 4 Fe3+ + 2 H2O  (periplasm)
   Genes: WP_020162259.1

22. Potassium transport in via proton symport (periplasm)
   H+ [periplasm] + Potassium [periplasm] => H+ [cytosol] + Potassium [cytosol]
   Genes: WP_016390845.1 or WP_033422294.1 or (WP_015006914.1 and WP_016390845.1)

23. Potassium transport out via proton antiport (periplasm)
   Potassium [cytosol] + H+ [periplasm] => H+ [cytosol] + Potassium [periplasm]
   Genes: WP_020161833.1

24. Manganese (Mn+2) transport out via proton antiport (periplasm)
   Mn2+ [cytosol] + H+ [periplasm] => H+ [cytosol] + Mn2+ [periplasm]
   Genes: WP_020161810.1 or WP_020162057.1 or WP_033422301.1

25. Manganese transport in via permease (no H+)
   Mn2+ [periplasm] => Mn2+ [cytosol]
   Genes: WP_015005114.1

26. Zinc (Zn+2) transport out via proton antiport (periplasm)
   Zinc [cytosol] + H+ [periplasm] => H+ [cytosol] + Zinc [periplasm]
   Genes: WP_020161810.1 or WP_020162057.1 or WP_033422301.1

27. Zinc transport in via permease (no H+)
   Zinc [periplasm] => Zinc [cytosol]
   Genes: WP_015005114.1